Galactose metabolism - Corynebacterium glutamicum ATCC 13032 (Bielefeld)
KEGG pathway cgb00052
Organism: Corynebacterium glutamicum ATCC 13032 (Bielefeld) (Prokaryotes > Bacteria > Actinomycetota > Corynebacterium)
Genes are placed on KEGG's reference pathway by orthology. The organism may not use every step.
Class: Metabolism > Carbohydrate metabolism

## UDP-Galf biosynthesis, UDP-Glc => UDP-Galf (module M01004, complete in this genome)
(1) UDP-glucose <=> UDP-alpha-D-galactose (R00291, EC 5.1.3.2). Catalysed by UDP-glucose 4-epimerase: galE (cg2104), rmlB2 (cg0391).
(2) UDP-alpha-D-galactose <=> UDP-alpha-D-galactofuranose (R00505, EC 5.4.99.9). Catalysed by UDP-galactopyranose mutase: glf (cg3196).

## Further reactions
  alpha-D-Galactose => alpha-D-Galactose 1-phosphate. ATP + alpha-D-Galactose <=> ADP + alpha-D-Galactose 1-phosphate (R01092, EC 2.7.1.6). Catalysed by galactokinase: cg2452.
  D-Tagatose 6-phosphate <=> D-Tagatose 1,6-bisphosphate. D-Tagatose 6-phosphate + ATP <=> D-Tagatose 1,6-bisphosphate + ADP (R03236, EC 2.7.1.11). Catalysed by ATP-dependent phosphofructokinase / diphosphate-dependent phosphofructokinase: pfkA (cg1409).
  alpha-D-Glucose <=> alpha-D-Glucose 6-phosphate. ATP + alpha-D-Glucose <=> ADP + alpha-D-Glucose 6-phosphate (R01786, EC 2.7.1.2). Catalysed by glucokinase: cg2932, glk (cg2399).
  Sucrose => D-Glucose + D-Fructose. Sucrose + H2O <=> D-Fructose + D-Glucose (R00801, EC 3.2.1.26). Catalysed by beta-fructofuranosidase: scrB (cg2927), cg1267.
  Raffinose => Melibiose. Raffinose + H2O <=> Melibiose + D-Fructose (R02410, EC 3.2.1.26). Catalysed by beta-fructofuranosidase: scrB, cg1267.
  Stachyose => D-Gal alpha 1->6D-Gal alpha 1->6D-Glucose. Stachyose + H2O <=> D-Gal alpha 1->6D-Gal alpha 1->6D-Glucose + D-Fructose (R03635, EC 3.2.1.26). Catalysed by beta-fructofuranosidase: scrB, cg1267.
  D-Glucose 1-phosphate <=> UDP-glucose. UTP + D-Glucose 1-phosphate <=> Diphosphate + UDP-glucose (R00289, EC 2.7.7.9). Catalysed by UTP--glucose-1-phosphate uridylyltransferase: galU2 (cg0442), galU1 (cg1004).
  D-Glucose 1-phosphate <=> alpha-D-Glucose 6-phosphate (R00959, EC 5.4.2.2). Catalysed by phosphoglucomutase: pgm (cg2800).

## Modules complete in this genome
  UDP-Galf biosynthesis, UDP-Glc => UDP-Galf (M01004)
